Lipopolysaccharide biosynthesis in Azospirillum doebereinerae

Class: Bacterial outer membrane biogenesis. Proteins placed by automatic annotation (unreviewed entries).

Member: 3-deoxy-8-phosphooctulonate synthase (EC 2.5.1.55). Genes: kdsA (EJ913_13320, A0A433J8R4)
  D-arabinose 5-phosphate + phosphoenolpyruvate + H2O = 3-deoxy-alpha-D-manno-2-octulosonate-8-phosphate + phosphate [RHEA:14053]
